MapMan bin: RNA biosynthesis > RNA polymerase II-dependent transcription > transcription co-activation > SAGA complex > DUB histone deubiquitinating module
Species: Trifolium pratense
Database: MapMan bin assignment (PLAZA 5.0)
Identifier: 15.3.4.3.2
Parent bin: RNA biosynthesis > RNA polymerase II-dependent transcription > transcription co-activation > SAGA complex
Child terms with annotated genes: RNA biosynthesis > RNA polymerase II-dependent transcription > transcription co-activation > SAGA complex > DUB histone deubiquitinating module > component SGF11 (1); RNA biosynthesis > RNA polymerase II-dependent transcription > transcription co-activation > SAGA complex > DUB histone deubiquitinating module > component UBP22 (2); RNA biosynthesis > RNA polymerase II-dependent transcription > transcription co-activation > SAGA complex > DUB histone deubiquitinating module > component SUS1/ENY2 (1)

RNA biosynthesis > RNA polymerase II-dependent transcription > transcription co-activation > SAGA complex > DUB histone deubiquitinating module > component SGF11 (1):
TPR.G32896

RNA biosynthesis > RNA polymerase II-dependent transcription > transcription co-activation > SAGA complex > DUB histone deubiquitinating module > component UBP22 (2):
TPR.G7993, TPR.G38840

RNA biosynthesis > RNA polymerase II-dependent transcription > transcription co-activation > SAGA complex > DUB histone deubiquitinating module > component SUS1/ENY2 (1):
- TPR.G38294
